Bacterial chemotaxis - Exiguobacterium antarcticum
KEGG pathway ean02030
Organism: Exiguobacterium antarcticum (Prokaryotes > Bacteria > Bacilli > Exiguobacterium)
Derived from the reference map by orthology, which does not show that the pathway is active here.
Class: Cellular Processes > Cell motility

[Interactions and regulation (reference wiring, genes placed by orthology)]
- cheA activates cheY and Eab7_0956 [cheV] by phosphorylation.
- cheY acts indirectly on the complex of Eab7_1718 [fliN] + fliM + fliG.
- cheY dissociates from cheC.
- cheC binds cheD.
- cheD activates mcpA group (mcpA, mcpB, Eab7_1328 [mcp], Eab7_1407 [mcp], Eab7_2290 [mcp], Eab7_2347 [mcp]).
- mcpA group activates the complex of cheW + cheA.
- The complex of Eab7_1718 [fliN] + fliM + fliG acts indirectly on the complex of Eab7_2691 [motA] + Eab7_2692 [motB].
- cheR activates and inhibits mcpA group by methylation.
- Eab7_1718 [fliN] inhibits cheY by dephosphorylation.
- D-Ribose activates Eab7_2226 [rbsB]/Eab7_0810 [rbsB].

[Genes]
- Eab7_1328: Methyl-accepting chemotaxis sensory transducer [K03406]
- Eab7_1407: Methyl-accepting chemotaxis sensory transducer [K03406]
- Eab7_2290: Methyl-accepting chemotaxis sensory transducer [K03406]
- Eab7_2347: Methyl-accepting chemotaxis sensory transducer with Cache sensor [K03406]
- mcpA (Eab7_0211): methyl-accepting chemotaxis sensory transducer with Cache sensor [K03406]
- mcpB (Eab7_0261): methyl-accepting chemotaxis sensory transducer [K03406]
- Eab7_2226: Periplasmic binding protein/LacI transcriptional regulator [K10439]
- Eab7_0810: Periplasmic binding protein/LacI transcriptional regulator [K10439]
- cheA (Eab7_1708): Chemotaxis protein CheA [K03407; EC 2.7.13.3]
- cheW (Eab7_1707): Chemotaxis protein CheW [K03408]
- cheY (Eab7_1717): Chemotaxis protein CheY [K03413]
- cheC (Eab7_1706): CheY-P phosphatase CheC [K03410]
- Eab7_0956: Response regulator receiver modulated CheW protein [K03415]
- cheD (Eab7_1705): Chemoreceptor glutamine deamidase CheD [K03411; EC 3.5.1.44]
- cheR (Eab7_1646): Chemotaxis protein methyltransferase [K00575; EC 2.1.1.80]
- fliG (Eab7_1729): Flagellar motor switch protein FliG [K02410]
- fliM (Eab7_1719): Flagellar motor switch protein FliM [K02416]
- Eab7_1718: Hypothetical protein [K02417]
- Eab7_2691: MotA/TolQ/ExbB proton channel [K02556]
- Eab7_2692: OmpA/MotB domain protein [K02557]
